A KEGG organism pathway
Organism: Luteibacter rhizovicinus DSM 16549 (Prokaryotes > Bacteria > other Gammaproteobacteria > Luteibacter)
Derived from the reference map by orthology, which does not show that the pathway is active here.

## Reaction sequence 1
1) D-Fructose 6-phosphate => D-Glucosamine 6-phosphate. L-Glutamine + D-Fructose 6-phosphate <=> L-Glutamate + D-Glucosamine 6-phosphate (R00768, EC 2.6.1.16). Catalysed by glutamine---fructose-6-phosphate transaminase (isomerizing): BJI69_11290, BJI69_07795.
2) D-Glucosamine 6-phosphate <=> alpha-D-Glucosamine 1-phosphate. alpha-D-Glucosamine 1-phosphate <=> D-Glucosamine 6-phosphate (R02060, EC 5.4.2.10). Catalysed by phosphoglucosamine mutase: BJI69_20240.
3) alpha-D-Glucosamine 1-phosphate => N-Acetyl-alpha-D-glucosamine 1-phosphate. Acetyl-CoA + alpha-D-Glucosamine 1-phosphate <=> CoA + N-Acetyl-alpha-D-glucosamine 1-phosphate (R05332, EC 2.3.1.157). Catalysed by bifunctional UDP-N-acetylglucosamine pyrophosphorylase / glucosamine-1-phosphate N-acetyltransferase: BJI69_05810.
4) N-Acetyl-alpha-D-glucosamine 1-phosphate => UDP-N-acetyl-alpha-D-glucosamine. UTP + N-Acetyl-alpha-D-glucosamine 1-phosphate <=> Diphosphate + UDP-N-acetyl-alpha-D-glucosamine (R00416, EC 2.7.7.23). Catalysed by bifunctional UDP-N-acetylglucosamine pyrophosphorylase / glucosamine-1-phosphate N-acetyltransferase: BJI69_05810.
5) UDP-N-acetyl-alpha-D-glucosamine => UDP-N-acetyl-3-(1-carboxyvinyl)-D-glucosamine. Phosphoenolpyruvate + UDP-N-acetyl-alpha-D-glucosamine <=> UDP-N-acetyl-3-(1-carboxyvinyl)-D-glucosamine + Orthophosphate (R00660, EC 2.5.1.7). Catalysed by UDP-N-acetylglucosamine 1-carboxyvinyltransferase: BJI69_11650.
6) UDP-N-acetyl-3-(1-carboxyvinyl)-D-glucosamine => UDP-N-acetylmuramate. UDP-N-acetylmuramate + NAD+ <=> UDP-N-acetyl-3-(1-carboxyvinyl)-D-glucosamine + NADH + H+ (R03191, EC 1.3.1.98). Catalysed by UDP-N-acetylmuramate dehydrogenase: BJI69_01280. Alternatively: UDP-N-acetylmuramate + NADP+ <=> UDP-N-acetyl-3-(1-carboxyvinyl)-D-glucosamine + NADPH + H+ (R03192, EC 1.3.1.98). Catalysed by UDP-N-acetylmuramate dehydrogenase: BJI69_01280.

## Reaction sequence 2
1) 1,6-Anhydro-N-acetyl-beta-muramate => N-Acetylmuramic acid 6-phosphate. ATP + 1,6-Anhydro-N-acetyl-beta-muramate + H2O <=> ADP + N-Acetylmuramic acid 6-phosphate (R12755, EC 2.7.1.170). Catalysed by anhydro-N-acetylmuramic acid kinase: BJI69_08530.
2) N-Acetylmuramic acid 6-phosphate => N-Acetylmuramate. N-Acetylmuramic acid 6-phosphate + H2O <=> N-Acetylmuramate + Orthophosphate (R11785, EC 3.1.3.105). Catalysed by N-acetyl-D-muramate 6-phosphate phosphatase: BJI69_00745.
3) N-Acetylmuramate => N-Acetylmuramic acid alpha-1-phosphate. N-Acetylmuramate + ATP <=> N-Acetylmuramic acid alpha-1-phosphate + ADP (R11024, EC 2.7.1.221). Catalysed by N-acetylmuramate 1-kinase: BJI69_02740.
4) N-Acetylmuramic acid alpha-1-phosphate => UDP-N-acetylmuramate. N-Acetylmuramic acid alpha-1-phosphate + UTP <=> UDP-N-acetylmuramate + Diphosphate (R11025, EC 2.7.7.99). Catalysed by N-acetyl-alpha-D-muramate 1-phosphate uridylyltransferase: BJI69_02745.

## Reaction sequence 3
1) alpha-D-Glucose => alpha-D-Glucose 6-phosphate. ATP + alpha-D-Glucose <=> ADP + alpha-D-Glucose 6-phosphate (R01786, EC 2.7.1.2). Catalysed by glucokinase: BJI69_05395, BJI69_07845.
2) alpha-D-Glucose 6-phosphate <=> D-Glucose 1-phosphate. D-Glucose 1-phosphate <=> alpha-D-Glucose 6-phosphate (R00959, EC 5.4.2.2). Catalysed by phosphoglucomutase: BJI69_18620; phosphomannomutase / phosphoglucomutase: BJI69_08495, BJI69_11355.
3) D-Glucose 1-phosphate <=> UDP-glucose. UTP + D-Glucose 1-phosphate <=> Diphosphate + UDP-glucose (R00289, EC 2.7.7.9). Catalysed by UTP--glucose-1-phosphate uridylyltransferase: BJI69_15660.

## Reaction sequence 4
1) D-Fructose 6-phosphate <=> D-Mannose 6-phosphate. D-Mannose 6-phosphate <=> D-Fructose 6-phosphate (R00772, EC 5.3.1.8). Catalysed by mannose-1-phosphate guanylyltransferase / mannose-6-phosphate isomerase: BJI69_11365.
2) D-Mannose 6-phosphate <=> D-Mannose 1-phosphate (R01818, EC 5.4.2.8). Catalysed by phosphomannomutase / phosphoglucomutase: BJI69_08495, BJI69_11355.
3) D-Mannose 1-phosphate <=> GDP-mannose. GTP + D-Mannose 1-phosphate <=> Diphosphate + GDP-mannose (R00885, EC 2.7.7.13). Catalysed by mannose-1-phosphate guanylyltransferase / mannose-6-phosphate isomerase: BJI69_11365.

## Reaction sequence 5
1) UDP-glucose => UDP-glucuronate. UDP-glucose + H2O + 2 NAD+ <=> UDP-glucuronate + 2 NADH + 2 H+ (R00286, EC 1.1.1.22). Catalysed by UDPglucose 6-dehydrogenase: BJI69_16100.
2) UDP-glucuronate <=> UDP-D-galacturonate (R01385, EC 5.1.3.6). Catalysed by UDP-glucuronate 4-epimerase: BJI69_13275, BJI69_17060.

## Further reactions
- UDP-glucose <=> UDP-alpha-D-galactose (R00291, EC 5.1.3.2). Catalysed by UDP-glucose 4-epimerase: BJI69_06350, BJI69_12995, BJI69_16910.
- Chitin => N-Acetyl-D-glucosamine. Chitin + H2O <=> N-Acetyl-D-glucosamine + Chitin (R01206, EC 3.2.1.14). Catalysed by chitinase: BJI69_19015.
- N-Acetyl-D-glucosamine 6-phosphate => D-Glucosamine 6-phosphate. N-Acetyl-D-glucosamine 6-phosphate + H2O <=> D-Glucosamine 6-phosphate + Acetate (R02059, EC 3.5.1.25). Catalysed by N-acetylglucosamine-6-phosphate deacetylase: BJI69_07790.
- N-Acetyl-D-glucosamine => N-Acetyl-alpha-D-glucosamine 1-phosphate. N-Acetyl-D-glucosamine + ATP <=> N-Acetyl-alpha-D-glucosamine 1-phosphate + ADP (R08968, EC 2.7.1.162, 2.7.1.-). Catalysed by N-acetylmuramate 1-kinase: BJI69_02740.
- Chitin => Chitobiose. Chitin + H2O <=> Chitobiose + Chitin (R02334, EC 3.2.1.14). Catalysed by chitinase: BJI69_19015.
- Chitobiose => N-Acetyl-D-glucosamine. Chitobiose + H2O <=> 2 N-Acetyl-D-glucosamine (R00022, EC 3.2.1.52). Catalysed by beta-N-acetylhexosaminidase: BJI69_16200; hexosaminidase: BJI69_07855.
- alpha-D-Glucose 6-phosphate <=> beta-D-Fructose 6-phosphate (R02740, EC 5.3.1.9). Catalysed by glucose-6-phosphate isomerase: BJI69_00220.
- alpha-D-Glucose 6-phosphate <=> D-Fructose 6-phosphate (R13199, EC 5.3.1.9). Catalysed by glucose-6-phosphate isomerase: BJI69_00220.
- D-Glucose 1-phosphate <=> CDP-glucose. CTP + D-Glucose 1-phosphate <=> Diphosphate + CDP-glucose (R00956, EC 2.7.7.33). Catalysed by glucose-1-phosphate cytidylyltransferase: BJI69_11395.
- D-Mannose => D-Mannose 6-phosphate. Protein N(pi)-phospho-L-histidine + D-Mannose <=> Protein histidine + D-Mannose 6-phosphate (R02630, EC 2.7.1.191). Catalysed by mannose PTS system EIIA component: BJI69_11595.
- D-Fructose => D-Fructose 6-phosphate. ATP + D-Fructose <=> ADP + D-Fructose 6-phosphate (R00760, EC 2.7.1.4). Catalysed by fructokinase: BJI69_03495.

## Other genes on the map
- BJI69_11295: dTDP-6-deoxy-3,4-keto-hexulose isomerase [K13018; EC 2.3.1.201]
- BJI69_17065: Vi polysaccharide biosynthesis protein VipA/TviB [K02474; EC 1.1.1.136, 1.1.1.-]
- BJI69_02720: Vi polysaccharide biosynthesis protein VipA/TviB [K02474; EC 1.1.1.136, 1.1.1.-]
- BJI69_11345: GDP-mannose 4,6-dehydratase [K01711; EC 4.2.1.47]
- BJI69_11350: GDP-mannose 4,6 dehydratase [K22252; EC 1.1.1.135]
- BJI69_11410: CDP-glucose 4,6-dehydratase [K01709; EC 4.2.1.45]
- BJI69_04645: NAD(P)H-flavin reductase [K00523; EC 1.17.1.1]

Name of this pathway: Amino sugar and nucleotide sugar metabolism - Luteibacter rhizovicinus DSM 16549
KEGG pathway lrz00520
Class: Metabolism > Glycan biosynthesis and metabolism

## Modules complete in this genome
- UDP-Glc biosynthesis, Glc => UDP-Glc (M00549)
- UDP-GlcNAc biosynthesis, prokaryotes, Fru-6P => UDP-GlcNAc (M00909)
- UDP-MurNAc biosynthesis, Fru-6P => UDP-MurNAc (M00995)
- UDP-GlcA/GalA biosynthesis, UDP-Glc => UDP-GlcA => UDP-GalA (M00999)
- UDP-MurNAc biosynthesis, anhMurNAc => UDP-MurNAc (M00996)
- GDP-Man biosynthesis, Fru-6P => GDP-Man (M01000)
